Tyrosine metabolism - Komagataeibacter xylinus
KEGG pathway gxl00350
Organism: Komagataeibacter xylinus (Prokaryotes > Bacteria > Alphaproteobacteria > Komagataeibacter)
Genes are placed on KEGG's reference pathway by orthology. The organism may not use every step.
Class: Metabolism > Amino acid metabolism

## Reactions
* L-Tyrosine <=> 3-(4-Hydroxyphenyl)pyruvate. L-Tyrosine + 2-Oxoglutarate <=> 3-(4-Hydroxyphenyl)pyruvate + L-Glutamate (R00734, EC 2.6.1.1, 2.6.1.9). Catalysed by aspartate aminotransferase: H845_2119, H845_2120, H845_1427; histidinol-phosphate aminotransferase: H845_1152, H845_2913.
* 3,4-Dihydroxy-L-phenylalanine => Dopamine. 3,4-Dihydroxy-L-phenylalanine <=> Dopamine + CO2 (R02080, EC 4.1.1.28). Catalysed by aromatic-L-amino-acid/L-tryptophan decarboxylase: H845_1669.
* L-Tyrosine => Tyramine. L-Tyrosine <=> Tyramine + CO2 (R00736, EC 4.1.1.28). Catalysed by aromatic-L-amino-acid/L-tryptophan decarboxylase: H845_1669.
* Tyramine => 4-Hydroxyphenylacetaldehyde. Tyramine + H2O + Oxygen <=> 4-Hydroxyphenylacetaldehyde + Ammonia + Hydrogen peroxide (R02382, EC 1.4.3.4). Catalysed by monoamine oxidase: H845_1285.
* 3-Fumarylpyruvate => Pyruvate + Fumarate. 3-Fumarylpyruvate + H2O <=> Fumarate + Pyruvate (R01085, EC 3.7.1.20). Catalysed by fumarylpyruvate hydrolase: H845_42.
* 4-Hydroxyphenylacetate => 3,4-Dihydroxyphenylacetate. 4-Hydroxyphenylacetate + Oxygen + NADH + H+ <=> 3,4-Dihydroxyphenylacetate + NAD+ + H2O (R02698, EC 1.14.14.9). Catalysed by 4-hydroxyphenylacetate 3-monooxygenase: H845_1141; flavin reductase (NADH): H845_1140.
* 2,4-Dihydroxyhept-2-enedioate => Succinate semialdehyde. Succinate semialdehyde + Pyruvate <=> 2,4-Dihydroxyhept-2-enedioate (R01647, EC 4.1.2.52). Catalysed by 4-hydroxy-2-oxoheptanedioate aldolase: H845_1394.
* Succinate semialdehyde => Succinate. Succinate semialdehyde + NAD+ + H2O <=> Succinate + NADH + H+ (R00713, EC 1.2.1.16). Catalysed by succinate-semialdehyde dehydrogenase / glutarate-semialdehyde dehydrogenase: H845_2329, H845_3438, H845_2008, H845_1215, H845_1344.
* Succinate semialdehyde => Succinate. Succinate semialdehyde + NADP+ + H2O <=> Succinate + NADPH + H+ (R00714, EC 1.2.1.16, 1.2.1.79). Catalysed by succinate-semialdehyde dehydrogenase / glutarate-semialdehyde dehydrogenase: H845_2329, H845_3438, H845_2008, H845_1215, H845_1344.
* Dopamine => 3,4-Dihydroxyphenylacetaldehyde. Dopamine + H2O + Oxygen <=> 3,4-Dihydroxyphenylacetaldehyde + Ammonia + Hydrogen peroxide (R04300, EC 1.4.3.4). Catalysed by monoamine oxidase: H845_1285.
* 3-Methoxytyramine => 3-Methoxy-4-hydroxyphenylacetaldehyde. 3-Methoxytyramine + H2O + Oxygen <=> 3-Methoxy-4-hydroxyphenylacetaldehyde + Hydrogen peroxide + Ammonia (R04890, EC 1.4.3.4). Catalysed by monoamine oxidase: H845_1285.
* L-Noradrenaline => 3,4-Dihydroxymandelaldehyde. L-Noradrenaline + H2O + Oxygen <=> 3,4-Dihydroxymandelaldehyde + Ammonia + Hydrogen peroxide (R02532, EC 1.4.3.4). Catalysed by monoamine oxidase: H845_1285.
* L-Normetanephrine => 3-Methoxy-4-hydroxyphenylglycolaldehyde. L-Normetanephrine + H2O + Oxygen <=> 3-Methoxy-4-hydroxyphenylglycolaldehyde + Ammonia + Hydrogen peroxide (R04893, EC 1.4.3.4). Catalysed by monoamine oxidase: H845_1285.
* L-Adrenaline => 3,4-Dihydroxymandelaldehyde. L-Adrenaline + H2O + Oxygen <=> 3,4-Dihydroxymandelaldehyde + Methylamine + Hydrogen peroxide (R02919, EC 1.4.3.4). Catalysed by monoamine oxidase: H845_1285.
* L-Metanephrine => 3-Methoxy-4-hydroxyphenylglycolaldehyde. L-Metanephrine + H2O + Oxygen <=> 3-Methoxy-4-hydroxyphenylglycolaldehyde + Hydrogen peroxide + Methylamine (R04894, EC 1.4.3.4). Catalysed by monoamine oxidase: H845_1285.
* 3-Hydroxyphenylacetate => 3,4-Dihydroxyphenylacetate. 3-Hydroxyphenylacetate + Oxygen + NADH + H+ <=> 3,4-Dihydroxyphenylacetate + NAD+ + H2O (R03299, EC 1.14.14.9). Catalysed by 4-hydroxyphenylacetate 3-monooxygenase: H845_1141; flavin reductase (NADH): H845_1140.
* 3,4-Dihydroxyphenylethyleneglycol <=> 3,4-Dihydroxymandelaldehyde. 3,4-Dihydroxyphenylethyleneglycol + NAD+ <=> 3,4-Dihydroxymandelaldehyde + NADH + H+ (R04880, EC 1.1.1.1). Catalysed by S-(hydroxymethyl)glutathione dehydrogenase / alcohol dehydrogenase: H845_3481, H845_1787; alcohol dehydrogenase, propanol-preferring: H845_2836, H845_1872.
